Organism: Trochodendron aralioides
Source: MapMan bin assignment (PLAZA 5.0)

Genes assigned to this bin (1):
- TAR623G1140

MapMan bin: Cell cycle organisation > DNA replication > elongation > DNA-tracking platform > PCNA sliding clamp loader complex > component RFC3
Identifier: 13.2.3.4.2.3
Parent bin: Cell cycle organisation > DNA replication > elongation > DNA-tracking platform > PCNA sliding clamp loader complex
